EMBL GEMs Hymenobacter mucosus DSM 28041: Anaplerotic Reactions
Organism: Hymenobacter mucosus DSM 28041
4 reactions and 7 genes.
The model file names no subsystems; reactions are grouped by the subsystem or pathway that their identifiers have in BiGG, VMH, KEGG or MetaCyc, so a group may be only a fragment of its pathway.

1. Malic enzyme (NADP), EC 1.1.1.40
   L-Malate + NADP+ -> CO2 + NADPH + Pyruvate  (cytosol)
   Genes: WP_089334471.1

2. Inorganic diphosphatase, EC 3.6.1.1
   H2O + Diphosphate -> H+ + 2 Phosphate  (cytosol)
   Genes: WP_045689301.1 or WP_045689592.1 or WP_089331915.1 or WP_089332059.1 or WP_089333233.1

3. Inorganic triphosphatase, EC 3.6.1.25
   H2O + Inorganic triphosphate -> H+ + Phosphate + Diphosphate  (cytosol)
   Genes: WP_045689301.1 or WP_089332059.1

4. Phosphoenolpyruvate carboxykinase, EC 4.1.1.49
   ATP + Oxaloacetate -> ADP + CO2 + Phosphoenolpyruvate  (cytosol)
   Genes: WP_089334547.1